A KEGG organism pathway
Organism: Chlamydia serpentis (Prokaryotes > Bacteria > Chlamydiota > Chlamydia)
Derived from the reference map by orthology, which does not show that the pathway is active here.

[Reaction sequence 1 (genes listed for only part of it)]
(1) GTP => 2,5-Diamino-6-(5-phospho-D-ribosylamino)pyrimidin-4(3H)-one. GTP + 4 H2O <=> Formate + 2,5-Diamino-6-(5-phospho-D-ribosylamino)pyrimidin-4(3H)-one + 2 Orthophosphate (R00425, EC 3.5.4.25). Catalysed by 3,4-dihydroxy 2-butanone 4-phosphate synthase / GTP cyclohydrolase II: ribBA (C10C_0842).
(2) 2,5-Diamino-6-(5-phospho-D-ribosylamino)pyrimidin-4(3H)-one => 5-Amino-6-(5'-phosphoribosylamino)uracil. 2,5-Diamino-6-(5-phospho-D-ribosylamino)pyrimidin-4(3H)-one + H2O <=> 5-Amino-6-(5'-phosphoribosylamino)uracil + Ammonia (R03459, EC 3.5.4.26). Catalysed by diaminohydroxyphosphoribosylaminopyrimidine deaminase / 5-amino-6-(5-phosphoribosylamino)uracil reductase: ribD (C10C_0841).
(3) 5-Amino-6-(5'-phosphoribosylamino)uracil => 5-Amino-6-(5'-phospho-D-ribitylamino)uracil. 5-Amino-6-(5'-phospho-D-ribitylamino)uracil + NADP+ <=> 5-Amino-6-(5'-phosphoribosylamino)uracil + NADPH + H+ (R03458, EC 1.1.1.193). Catalysed by diaminohydroxyphosphoribosylaminopyrimidine deaminase / 5-amino-6-(5-phosphoribosylamino)uracil reductase: ribD.
(4) 5-Amino-6-(5'-phospho-D-ribitylamino)uracil => 5-Amino-6-(1-D-ribitylamino)uracil. Reaction R07280. No gene is listed for this step.
(5) New starting compound: D-Ribulose 5-phosphate => L-3,4-Dihydroxybutan-2-one 4-phosphate. D-Ribulose 5-phosphate <=> L-3,4-Dihydroxybutan-2-one 4-phosphate + Formate (R07281, EC 4.1.99.12). Catalysed by 3,4-dihydroxy 2-butanone 4-phosphate synthase / GTP cyclohydrolase II: ribBA.
(6) 5-Amino-6-(1-D-ribitylamino)uracil + L-3,4-Dihydroxybutan-2-one 4-phosphate => 6,7-Dimethyl-8-(D-ribityl)lumazine. 5-Amino-6-(1-D-ribitylamino)uracil + L-3,4-Dihydroxybutan-2-one 4-phosphate <=> 6,7-Dimethyl-8-(D-ribityl)lumazine + 2 H2O + Orthophosphate (R04457, EC 2.5.1.78). Catalysed by 6,7-dimethyl-8-ribityllumazine synthase: ribH (C10C_0843).
(7) 6,7-Dimethyl-8-(D-ribityl)lumazine => Riboflavin. 2 6,7-Dimethyl-8-(D-ribityl)lumazine <=> Riboflavin + 5-Amino-6-(1-D-ribitylamino)uracil (R00066, EC 2.5.1.9). Catalysed by riboflavin synthase: ribE (C10C_0488).
(8) Riboflavin => FMN. ATP + Riboflavin <=> ADP + FMN (R00549, EC 2.7.1.26). Catalysed by riboflavin kinase / FMN adenylyltransferase: ribF (C10C_0291).
(9) FMN => FAD. ATP + FMN <=> Diphosphate + FAD (R00161, EC 2.7.7.2). Catalysed by riboflavin kinase / FMN adenylyltransferase: ribF.

[Further reactions]
  Dimethylallyl phosphate + Reduced FMN => Prenylated FMNH2. Dimethylallyl phosphate + Reduced FMN <=> Prenylated FMNH2 + Orthophosphate (R11225, EC 2.5.1.129). Catalysed by flavin prenyltransferase: bsdB (C10C_0236).

The pathway described above: Riboflavin metabolism - Chlamydia serpentis
KEGG pathway csee00740
Class: Metabolism > Metabolism of cofactors and vitamins
